Organism: Panicum hallii
Source: MapMan bin assignment (PLAZA 5.0)

Genes assigned to this bin (1):
- Pahal.2G484500

MapMan bin: RNA processing > organelle machinery > RNA modification > C-to-U RNA editing > PPR-type RNA editing factor activities > RNA editing factor (GRS1/EMP9)
Identifier: 16.11.3.3.4.37
Parent bin: RNA processing > organelle machinery > RNA modification > C-to-U RNA editing > PPR-type RNA editing factor activities
